Organism: Homo sapiens

Components:
- ADH1C (Alcohol dehydrogenase 1C, UniProt P00326)
- ASPRV1 (Retroviral-like aspartic protease 1, UniProt Q53RT3)
- RNASE7 (Ribonuclease 7, UniProt Q9H1E1)

hu.MAP: huMAP3_09869.1
Evidence: machine learning method evidence used in automatic assertion (ECO:0008004)

Complex: Predicted complex ADH1C-ASPRV1-RNASE7
Complex Portal accession: CPX-22330